AGORA2 Streptococcus cristatus ATCC 51100: Purine catabolism
Organism: Streptococcus cristatus ATCC 51100
7 reactions and 4 genes.

1. 5-Nucleotidase (IMP), EC 3.1.3.5, 3.1.3.99
   H2O + IMP -> Inosine + phosphate  (cytosol)
   Genes: g.3631.peg.274

2. Purine-Nucleoside Phosphorylase (Inosine), EC 2.4.2.1, 2.4.2.15
   Inosine + phosphate <-> Hypoxanthine + alpha-D-Ribose 1-phosphate  (cytosol)
   Genes: g.3631.peg.872 or g.3631.peg.476

3. Purine-Nucleoside Phosphorylase (Deoxyinosine), EC 2.4.2.1, 2.4.2.4
   Deoxyinosine + phosphate <-> 2-Deoxy-D-ribose 1-phosphate + Hypoxanthine  (cytosol)
   Genes: g.3631.peg.476 or g.3631.peg.872

4. Purine-Nucleoside Phosphorylase (Deoxyadenosine), EC 2.4.2.1
   2-deoxyadenosine + phosphate <-> 2-Deoxy-D-ribose 1-phosphate + Adenine  (cytosol)
   Genes: g.3631.peg.476 or g.3631.peg.872

5. Purine-Nucleoside Phosphorylase (Deoxyguanosine), EC 2.4.2.1, 2.4.2.4
   Deoxyguanosine + phosphate <-> 2-Deoxy-D-ribose 1-phosphate + Guanine  (cytosol)
   Genes: g.3631.peg.476 or g.3631.peg.872

6. Purine-Nucleoside Phosphorylase (Guanosine), EC 2.4.2.1, 2.4.2.15
   Guanosine + phosphate <-> Guanine + alpha-D-Ribose 1-phosphate  (cytosol)
   Genes: g.3631.peg.872 or g.3631.peg.476

7. xanthine phosphoribosyltransferase, EC 2.4.2.22, 2.4.2.8
   5-Phospho-alpha-D-ribose 1-diphosphate + Xanthine -> Diphosphate + Xanthosine 5-phosphate  (cytosol)
   Genes: 889201.3.1273.peg